Phenylpropanoid biosynthesis - Cucumis sativus (cucumber)
KEGG pathway csv00940
Organism: Cucumis sativus (cucumber) (Eukaryotes > Plants > Eudicots > Cucumber family)
The steps and any description are KEGG's general ones. This genome's genes are matched to them by orthology.
Class: Metabolism > Biosynthesis of other secondary metabolites

Phenylpropanoids are a group of plant secondary metabolites derived from phenylalanine and having a wide variety of functions both as structural and signaling molecules. Phenylalanine is first converted to cinnamic acid by deamination. It is followed by hydroxylation and frequent methylation to generate coumaric acid and other acids with a phenylpropane (C6-C3) unit. Reduction of the CoA-activated carboxyl groups of these acids results in the corresponding aldehydes and alcohols. The alcohols are called monolignols, the starting compounds for biosynthesis of lignin.

## Monolignol biosynthesis, phenylalanine/tyrosine => monolignol (module M00039, complete in this genome)
Step 1: L-Phenylalanine => trans-Cinnamate. L-Phenylalanine <=> trans-Cinnamate + Ammonia (R00697, EC 4.3.1.24). Catalysed by phenylalanine ammonia-lyase: PAL (101203846), 101204574, 101205510, 101206890, 101217907, 101218144, 101218156, 101218382, 101218617, 101218856, 101219091, 101222092, 116401606.
Step 2: trans-Cinnamate => 4-Coumarate. trans-Cinnamate + [Reduced NADPH---hemoprotein reductase] + Oxygen <=> 4-Coumarate + [Oxidized NADPH---hemoprotein reductase] + H2O (R02253, EC 1.14.14.91). Catalysed by trans-cinnamate 4-monooxygenase: 101204747, 101205537, 101205775, 101208511, 101221846, 105434566.
Step 3: New starting compound: L-Tyrosine => 4-Coumarate. Reaction R00737. No gene is listed for this step.
Step 4: 4-Coumarate => p-Coumaroyl-CoA. ATP + 4-Coumarate + CoA <=> AMP + Diphosphate + p-Coumaroyl-CoA (R01616, EC 6.2.1.12). Catalysed by 4-coumarate--CoA ligase: 101204417, 101210868, 101211791, 101213796, 101215427, 101218077, 101218121, 101218361, 101218595, 101219578, 101220141, 101220731, 101221344, 105434971.
Step 5: p-Coumaroyl-CoA => 4-Hydroxycinnamyl aldehyde. 4-Hydroxycinnamyl aldehyde + CoA + NADP+ <=> p-Coumaroyl-CoA + NADPH + H+ (R01615, EC 1.2.1.44). Catalysed by cinnamoyl-CoA reductase: 101211994, 101212236, 101213412, 101218838, 101219069, 116401652, 116401668.
Step 6: 4-Hydroxycinnamyl aldehyde => 4-Coumaryl alcohol. 4-Hydroxycinnamyl aldehyde + NADPH + H+ <=> 4-Coumaryl alcohol + NADP+ (R07437, EC 1.1.1.195). Catalysed by cinnamyl-alcohol dehydrogenase: 101205228, 101206562, 101211438, 101213170, 101214622, 101222395; cinnamyl-alcohol dehydrogenase: 101208856, 101209414.
Step 7: From the product of step 4: p-Coumaroyl-CoA => 4-Coumaroylshikimate. p-Coumaroyl-CoA + Shikimate <=> CoA + 4-Coumaroylshikimate (R02416, EC 2.3.1.133). Catalysed by shikimate O-hydroxycinnamoyltransferase: 101202947, 101206618, 101214857, 101222983, 101223215, 105435341.
Step 8: 4-Coumaroylshikimate => 5-O-Caffeoylshikimic acid. 4-Coumaroylshikimate + [Reduced NADPH---hemoprotein reductase] + Oxygen <=> 5-O-Caffeoylshikimic acid + [Oxidized NADPH---hemoprotein reductase] + H2O (R06582, EC 1.14.14.96). Catalysed by 5-O-(4-coumaroyl)-D-quinate 3'-monooxygenase: 101217257.
Step 9: 5-O-Caffeoylshikimic acid => Caffeoyl-CoA. 5-O-Caffeoylshikimic acid + CoA <=> Caffeoyl-CoA + Shikimate (R07433, EC 2.3.1.133). Catalysed by shikimate O-hydroxycinnamoyltransferase: 101202947, 101206618, 101214857, 101222983, 101223215, 105435341.
Step 10: Caffeoyl-CoA => Feruloyl-CoA. S-Adenosyl-L-methionine + Caffeoyl-CoA <=> S-Adenosyl-L-homocysteine + Feruloyl-CoA (R01942, EC 2.1.1.104). Catalysed by caffeoyl-CoA O-methyltransferase: 101205648, 101212121.
Step 11: Feruloyl-CoA => Coniferyl aldehyde. Coniferyl aldehyde + CoA + NADP+ <=> Feruloyl-CoA + NADPH + H+ (R02193, EC 1.2.1.44). Catalysed by cinnamoyl-CoA reductase: 101211994, 101212236, 101213412, 101218838, 101219069, 116401652, 116401668.
Step 12: Coniferyl aldehyde => Coniferyl alcohol. Coniferyl alcohol + NADP+ <=> Coniferyl aldehyde + NADPH + H+ (R02593, EC 1.1.1.195). Catalysed by cinnamyl-alcohol dehydrogenase: 101205228, 101206562, 101211438, 101213170, 101214622, 101222395; cinnamyl-alcohol dehydrogenase: 101208856, 101209414.
Step 13: From the product of step 11: Coniferyl aldehyde => 5-Hydroxyconiferaldehyde. Coniferyl aldehyde + NADPH + H+ + Oxygen <=> 5-Hydroxyconiferaldehyde + NADP+ + H2O (R06572, EC 1.14.13.-). Catalysed by ferulate-5-hydroxylase: 101205783, 101217850.
Step 14: 5-Hydroxyconiferaldehyde => Sinapoyl aldehyde. 5-Hydroxyconiferaldehyde + S-Adenosyl-L-methionine <=> Sinapoyl aldehyde + S-Adenosyl-L-homocysteine (R06576, EC 2.1.1.68). Catalysed by caffeic acid 3-O-methyltransferase / acetylserotonin O-methyltransferase / flavone 3'-O-methyltransferase: 101204109, 101205290, 101214675, 101214916.
Step 15: Sinapoyl aldehyde => Sinapyl alcohol. Sinapyl alcohol + NADP+ <=> Sinapoyl aldehyde + NADPH + H+ (R03918, EC 1.1.1.195). Catalysed by cinnamyl-alcohol dehydrogenase: 101205228, 101206562, 101211438, 101213170, 101214622, 101222395; cinnamyl-alcohol dehydrogenase: 101208856, 101209414.

## Further reactions
- trans-Cinnamate => Cinnamoyl-CoA. ATP + trans-Cinnamate + CoA <=> AMP + Diphosphate + Cinnamoyl-CoA (R02255, EC 6.2.1.12). Catalysed by 4-coumarate--CoA ligase: 101204417, 101210868, 101211791, 101213796, 101215427, 101218077, 101218121, 101218361, 101218595, 101219578, 101220141, 101220731, 101221344, 105434971.
- Cinnamoyl-CoA => Cinnamaldehyde. Cinnamaldehyde + CoA + NADP+ <=> Cinnamoyl-CoA + NADPH + H+ (R02506, EC 1.2.1.44). Catalysed by cinnamoyl-CoA reductase: 101211994, 101212236, 101213412, 101218838, 101219069, 116401652, 116401668.
- Cinnamoyl-CoA => p-Coumaroyl-CoA. Cinnamoyl-CoA + [Reduced NADPH---hemoprotein reductase] + Oxygen <=> p-Coumaroyl-CoA + [Oxidized NADPH---hemoprotein reductase] + H2O (R08815, EC 1.14.14.91). Catalysed by trans-cinnamate 4-monooxygenase: 101204747, 101205537, 101205775, 101208511, 101221846, 105434566.
- p-Coumaroyl-CoA => p-Coumaroyl quinic acid. p-Coumaroyl-CoA + Quinate <=> CoA + p-Coumaroyl quinic acid (R07432, EC 2.3.1.133). Catalysed by shikimate O-hydroxycinnamoyltransferase: 101202947, 101206618, 101214857, 101222983, 101223215, 105435341.
- p-Coumaroyl quinic acid => Chlorogenate. p-Coumaroyl quinic acid + [Reduced NADPH---hemoprotein reductase] + Oxygen <=> Chlorogenate + [Oxidized NADPH---hemoprotein reductase] + H2O (R04342, EC 1.14.14.96). Catalysed by 5-O-(4-coumaroyl)-D-quinate 3'-monooxygenase: 101217257.
- Chlorogenate => Caffeoyl-CoA. Caffeoyl-CoA + Quinate <=> CoA + Chlorogenate (R01945, EC 2.3.1.133). Catalysed by shikimate O-hydroxycinnamoyltransferase: 101202947, 101206618, 101214857, 101222983, 101223215, 105435341.
- Caffeoyl-CoA => Caffeic aldehyde. Caffeic aldehyde + CoA + NADP+ <=> Caffeoyl-CoA + NADPH + H+ (R01941, EC 1.2.1.44). Catalysed by cinnamoyl-CoA reductase: 101211994, 101212236, 101213412, 101218838, 101219069, 116401652, 116401668.
- Caffeic aldehyde => Caffeyl alcohol. Caffeic aldehyde + NADPH + H+ <=> Caffeyl alcohol + NADP+ (R06571, EC 1.1.1.195). Catalysed by cinnamyl-alcohol dehydrogenase: 101205228, 101206562, 101211438, 101213170, 101214622, 101222395.
- Caffeyl alcohol => Coniferyl alcohol. Caffeyl alcohol + S-Adenosyl-L-methionine <=> Coniferyl alcohol + S-Adenosyl-L-homocysteine (R06575, EC 2.1.1.68). Catalysed by caffeic acid 3-O-methyltransferase / acetylserotonin O-methyltransferase / flavone 3'-O-methyltransferase: 101204109, 101205290, 101214675, 101214916.
- Coniferyl alcohol => Coniferin. UDP-glucose + Coniferyl alcohol <=> UDP + Coniferin (R02594, EC 2.4.1.111). Catalysed by coniferyl-alcohol glucosyltransferase: 101214511, 101215927, 116403185.
- Coniferyl alcohol <=> Guaiacyl lignin (R02596, EC 1.11.1.7). Catalysed by peroxidase: 101202852, 101202985, 101204209, 101204245, 101204490, 101204648, 101204979, 101205763, 101206193, 101206860, 101207371, 101207771, 101208042, 101208108, 101208254, 101208932, 101209504, 101210173, 101210306, 101211257, 101211442, 101211507, 101211752, 101211842, 101211989, 101212230, 101212717, 101212948, PEROXIDASE (101212957), 101213098, 101213178, 101213343, 101213432, 101213580, 101213629, 101213667, 101214168, 101214403, 101214998, 101215339, 101215428, 101215530, 101215642, 101215736, 101215978, 101216139, 101216219, 101216263, 101216464, 101216779, 101217543, 101217567, 101217743, 101217781, 101217954, 101218447, 101218459, 101218982, 101219177, 101219829, 101220163, 101221151, 101221157, 101221831, 101221881, 101223204, 105435603, 105436278, 116402797, 116402906, 116403796, 116403992, 116403994, 116406089, 116406090, 116406146; peroxiredoxin 6: 101203261.
- Coniferyl alcohol => 5-Hydroxyconiferyl alcohol. Coniferyl alcohol + NADPH + H+ + Oxygen <=> 5-Hydroxyconiferyl alcohol + NADP+ + H2O (R06573, EC 1.14.13.-). Catalysed by ferulate-5-hydroxylase: 101205783, 101217850.
- 5-Hydroxyconiferyl alcohol => Sinapyl alcohol. 5-Hydroxyconiferyl alcohol + S-Adenosyl-L-methionine <=> Sinapyl alcohol + S-Adenosyl-L-homocysteine (R06577, EC 2.1.1.68). Catalysed by caffeic acid 3-O-methyltransferase / acetylserotonin O-methyltransferase / flavone 3'-O-methyltransferase: 101204109, 101205290, 101214675, 101214916.
- Sinapyl alcohol => Syringin. UDP-glucose + Sinapyl alcohol <=> UDP + Syringin (R03605, EC 2.4.1.111). Catalysed by coniferyl-alcohol glucosyltransferase: 101214511, 101215927, 116403185.
- Sinapyl alcohol <=> Syringyl lignin (R03919, EC 1.11.1.7). Catalysed by peroxidase: 101202852, 101202985, 101204209, 101204245, 101204490, 101204648, 101204979, 101205763, 101206193, 101206860, 101207371, 101207771, 101208042, 101208108, 101208254, 101208932, 101209504, 101210173, 101210306, 101211257, 101211442, 101211507, 101211752, 101211842, 101211989, 101212230, 101212717, 101212948, PEROXIDASE, 101213098, 101213178, 101213343, 101213432, 101213580, 101213629, 101213667, 101214168, 101214403, 101214998, 101215339, 101215428, 101215530, 101215642, 101215736, 101215978, 101216139, 101216219, 101216263, 101216464, 101216779, 101217543, 101217567, 101217743, 101217781, 101217954, 101218447, 101218459, 101218982, 101219177, 101219829, 101220163, 101221151, 101221157, 101221831, 101221881, 101223204, 105435603, 105436278, 116402797, 116402906, 116403796, 116403992, 116403994, 116406089, 116406090, 116406146; peroxiredoxin 6: 101203261.
- 5-Hydroxyconiferyl alcohol <=> 5-Hydroxy-guaiacyl lignin (R07443, EC 1.11.1.7). Catalysed by peroxidase: 101202852, 101202985, 101204209, 101204245, 101204490, 101204648, 101204979, 101205763, 101206193, 101206860, 101207371, 101207771, 101208042, 101208108, 101208254, 101208932, 101209504, 101210173, 101210306, 101211257, 101211442, 101211507, 101211752, 101211842, 101211989, 101212230, 101212717, 101212948, PEROXIDASE, 101213098, 101213178, 101213343, 101213432, 101213580, 101213629, 101213667, 101214168, 101214403, 101214998, 101215339, 101215428, 101215530, 101215642, 101215736, 101215978, 101216139, 101216219, 101216263, 101216464, 101216779, 101217543, 101217567, 101217743, 101217781, 101217954, 101218447, 101218459, 101218982, 101219177, 101219829, 101220163, 101221151, 101221157, 101221831, 101221881, 101223204, 105435603, 105436278, 116402797, 116402906, 116403796, 116403992, 116403994, 116406089, 116406090, 116406146; peroxiredoxin 6: 101203261.
- Caffeic aldehyde => Coniferyl aldehyde. Caffeic aldehyde + S-Adenosyl-L-methionine <=> Coniferyl aldehyde + S-Adenosyl-L-homocysteine (R06574, EC 2.1.1.68). Catalysed by caffeic acid 3-O-methyltransferase / acetylserotonin O-methyltransferase / flavone 3'-O-methyltransferase: 101204109, 101205290, 101214675, 101214916.
- Coniferyl aldehyde => Ferulate. Coniferyl aldehyde + H2O + NAD+ <=> Ferulate + NADH + H+ (R05700, EC 1.2.1.68). Catalysed by coniferyl-aldehyde dehydrogenase: 101219029.
- Ferulate => Feruloyl-CoA. ATP + Ferulate + CoA <=> AMP + Diphosphate + Feruloyl-CoA (R02194, EC 6.2.1.12). Catalysed by 4-coumarate--CoA ligase: 101204417, 101210868, 101211791, 101213796, 101215427, 101218077, 101218121, 101218361, 101218595, 101219578, 101220141, 101220731, 101221344, 105434971.
- 5-Hydroxyferuloyl-CoA => 5-Hydroxyconiferaldehyde. 5-Hydroxyferuloyl-CoA + NADPH + H+ <=> 5-Hydroxyconiferaldehyde + CoA + NADP+ (R06569, EC 1.2.1.44). Catalysed by cinnamoyl-CoA reductase: 101211994, 101212236, 101213412, 101218838, 101219069, 116401652, 116401668.
- 5-Hydroxyconiferaldehyde => 5-Hydroxyconiferyl alcohol. 5-Hydroxyconiferaldehyde + NADPH + H+ <=> 5-Hydroxyconiferyl alcohol + NADP+ (R06570, EC 1.1.1.195). Catalysed by cinnamyl-alcohol dehydrogenase: 101205228, 101206562, 101211438, 101213170, 101214622, 101222395; cinnamyl-alcohol dehydrogenase: 101208856, 101209414.
- 5-Hydroxyferuloyl-CoA => Sinapoyl-CoA. 5-Hydroxyferuloyl-CoA + S-Adenosyl-L-methionine <=> Sinapoyl-CoA + S-Adenosyl-L-homocysteine (R06578, EC 2.1.1.104). Catalysed by caffeoyl-CoA O-methyltransferase: 101205648, 101212121.
- Sinapoyl-CoA => Sinapoyl aldehyde. Sinapoyl aldehyde + CoA + NADP+ <=> Sinapoyl-CoA + NADPH + H+ (R02220, EC 1.2.1.44). Catalysed by cinnamoyl-CoA reductase: 101211994, 101212236, 101213412, 101218838, 101219069, 116401652, 116401668.
- Sinapoyl aldehyde => Sinapate. Sinapoyl aldehyde + NAD+ + H2O <=> Sinapate + NADH + H+ (R07441, EC 1.2.1.68). Catalysed by coniferyl-aldehyde dehydrogenase: 101219029.
- Sinapate => Sinapoyl-CoA. ATP + Sinapate + CoA <=> AMP + Diphosphate + Sinapoyl-CoA (R02221, EC 6.2.1.12). Catalysed by 4-coumarate--CoA ligase: 101204417, 101210868, 101211791, 101213796, 101215427, 101218077, 101218121, 101218361, 101218595, 101219578, 101220141, 101220731, 101221344, 105434971.
- Sinapoyl aldehyde => Sinapate. Sinapoyl aldehyde + NADP+ + H2O <=> Sinapate + NADPH + H+ (R07442, EC 1.2.1.68). Catalysed by coniferyl-aldehyde dehydrogenase: 101219029.
- Ferulate => 5-Hydroxyferulic acid. Ferulate + NADPH + H+ + Oxygen <=> 5-Hydroxyferulic acid + NADP+ + H2O (R07440, EC 1.14.13.-). Catalysed by ferulate-5-hydroxylase: 101205783, 101217850.
- 5-Hydroxyferulic acid => Sinapate. S-Adenosyl-L-methionine + 5-Hydroxyferulic acid <=> S-Adenosyl-L-homocysteine + Sinapate (R02379, EC 2.1.1.68). Catalysed by caffeic acid 3-O-methyltransferase / acetylserotonin O-methyltransferase / flavone 3'-O-methyltransferase: 101204109, 101205290, 101214675, 101214916.
- 5-Hydroxyferulic acid => 5-Hydroxyferuloyl-CoA. 5-Hydroxyferulic acid + CoA + ATP <=> 5-Hydroxyferuloyl-CoA + AMP + Diphosphate (R06583, EC 6.2.1.12). Catalysed by 4-coumarate--CoA ligase: 101204417, 101210868, 101211791, 101213796, 101215427, 101218077, 101218121, 101218361, 101218595, 101219578, 101220141, 101220731, 101221344, 105434971.
- Coniferyl aldehyde => Ferulate. Coniferyl aldehyde + H2O + NADP+ <=> Ferulate + NADPH + H+ (R05701, EC 1.2.1.68). Catalysed by coniferyl-aldehyde dehydrogenase: 101219029.
- Caffeate => Caffeoyl-CoA. ATP + Caffeate + CoA <=> AMP + Diphosphate + Caffeoyl-CoA (R01943, EC 6.2.1.12). Catalysed by 4-coumarate--CoA ligase: 101204417, 101210868, 101211791, 101213796, 101215427, 101218077, 101218121, 101218361, 101218595, 101219578, 101220141, 101220731, 101221344, 105434971.
- Caffeate => Ferulate. S-Adenosyl-L-methionine + Caffeate <=> S-Adenosyl-L-homocysteine + Ferulate (R03366, EC 2.1.1.68). Catalysed by caffeic acid 3-O-methyltransferase / acetylserotonin O-methyltransferase / flavone 3'-O-methyltransferase: 101204109, 101205290, 101214675, 101214916.
- 4-Coumaryl alcohol => 4-Hydroxycinnamyl alcohol 4-D-glucoside. UDP-glucose + 4-Coumaryl alcohol <=> UDP + 4-Hydroxycinnamyl alcohol 4-D-glucoside (R04005, EC 2.4.1.111). Catalysed by coniferyl-alcohol glucosyltransferase: 101214511, 101215927, 116403185.
- 4-Coumaryl alcohol <=> p-Hydroxyphenyl lignin (R04007, EC 1.11.1.7). Catalysed by peroxidase: 101202852, 101202985, 101204209, 101204245, 101204490, 101204648, 101204979, 101205763, 101206193, 101206860, 101207371, 101207771, 101208042, 101208108, 101208254, 101208932, 101209504, 101210173, 101210306, 101211257, 101211442, 101211507, 101211752, 101211842, 101211989, 101212230, 101212717, 101212948, PEROXIDASE, 101213098, 101213178, 101213343, 101213432, 101213580, 101213629, 101213667, 101214168, 101214403, 101214998, 101215339, 101215428, 101215530, 101215642, 101215736, 101215978, 101216139, 101216219, 101216263, 101216464, 101216779, 101217543, 101217567, 101217743, 101217781, 101217954, 101218447, 101218459, 101218982, 101219177, 101219829, 101220163, 101221151, 101221157, 101221831, 101221881, 101223204, 105435603, 105436278, 116402797, 116402906, 116403796, 116403992, 116403994, 116406089, 116406090, 116406146; peroxiredoxin 6: 101203261.
- 5-O-Caffeoylshikimic acid => Caffeate. 5-O-Caffeoylshikimic acid + H2O <=> Caffeate + Shikimate (R10701, EC 3.1.1.-). Catalysed by caffeoylshikimate esterase: 101204152, 101208763, 101214595, 101215754, 101215782, 101222469.

## Modules complete in this genome
- Flavanone biosynthesis, phenylalanine => naringenin (M00137)
- Monolignol biosynthesis, phenylalanine/tyrosine => monolignol (M00039)
